Organism: Pseudomonas cavernicola. Proteins placed by automatic annotation (unreviewed entries).

Sub-pathway: (S)-malate from isocitrate
Step 2 of 2: malate synthase (EC 2.3.3.9). Genes: glcB (D3879_03280, A0A418XIP0)
  glyoxylate + acetyl-CoA + H2O = (S)-malate + CoA + H(+) [RHEA:18181]

Pathway: glyoxylate cycle (carbohydrate metabolism) in Pseudomonas cavernicola.
